Chorismate biosynthesis in Kangiella geojedonensis

Class: Metabolic intermediate biosynthesis. Proteins placed by automatic annotation (unreviewed entries).

Sub-pathway: chorismate from D-erythrose 4-phosphate and phosphoenolpyruvate
Step 1 of 7: 3-deoxy-7-phosphoheptulonate synthase (EC 2.5.1.54). Genes: TQ33_1188 (A0A0F6RC63)
  D-erythrose 4-phosphate + phosphoenolpyruvate + H2O = 7-phospho-2-dehydro-3-deoxy-D-arabino-heptonate + phosphate [RHEA:14717]
Step 2 of 7: 3-dehydroquinate synthase (EC 4.2.3.4). Genes: aroB (TQ33_0356, A0A0F6RB88)
  7-phospho-2-dehydro-3-deoxy-D-arabino-heptonate = 3-dehydroquinate + phosphate [RHEA:21968]
Step 3 of 7: 3-dehydroquinate dehydratase (EC 4.2.1.10). Genes: aroQ (TQ33_2097, A0A0F6RDK3)
  3-dehydroquinate = 3-dehydroshikimate + H2O [RHEA:21096]
Step 4 of 7: shikimate dehydrogenase (NADP(+)) (EC 1.1.1.25). Genes: aroE (TQ33_0067, A0A0F6TP99)
  shikimate + NADP(+) = 3-dehydroshikimate + NADPH + H(+) [RHEA:17737]
Step 5 of 7: shikimate kinase (EC 2.7.1.71). Genes: aroK (TQ33_0355, A0A0F6TPV6)
  shikimate + ATP = 3-phosphoshikimate + ADP + H(+) [RHEA:13121]
Step 6 of 7: 3-phosphoshikimate 1-carboxyvinyltransferase (EC 2.5.1.19). Genes: aroA (TQ33_1318, A0A0F6TQS1)
  3-phosphoshikimate + phosphoenolpyruvate = 5-O-(1-carboxyvinyl)-3-phosphoshikimate + phosphate [RHEA:21256]
Step 7 of 7: chorismate synthase (EC 4.2.3.5). Genes: aroC (TQ33_1317, A0A0F6RCR6)
  5-O-(1-carboxyvinyl)-3-phosphoshikimate = chorismate + phosphate [RHEA:21020]
